UDP-N-acetyl-D-glucosamine biosynthesis I in Schizocladia ischiensis
Subsystem of phaeogem Schizocladia ischiensis, a genome-scale metabolic model of Schizocladia ischiensis. It holds 3 reactions and 12 genes.

- UTP + N-acetyl-α-D-glucosamine 1-phosphate + H+ -> UDP-N-acetyl-α-D-glucosamine + diphosphate in the cytosol. UTP:N-acetyl-alpha-D-glucosamine-1-phosphate uridylyltransferase, encoded by (S_ischiensis_contig45_13307_1) or (S_ischiensis_contig101_1690_1) or (S_ischiensis_contig47_13601_1) or (S_ischiensis_contig24_7572_1 and S_ischiensis_contig24_7573_1) or (S_ischiensis_contig24_7572_1) or (S_ischiensis_contig24_7573_1).
- α-D-glucose 6-phosphate <-> β-D-fructofuranose 6-phosphate in the cytosol. beta-D-Glucose 6-phosphate ketol-isomerase, encoded by (S_ischiensis_contig13_2923_1) or (S_ischiensis_contig10_1363_1) or (S_ischiensis_contig31_9927_1 and S_ischiensis_contig31_9928_1) or (S_ischiensis_contig31_9927_1).
- β-D-fructofuranose 6-phosphate + L-glutamine <-> D-glucosamine 6-phosphate + L-glutamate in the cytosol. D-fructose-6-phosphate amidotransferase, encoded by (S_ischiensis_contig11_2216_1) or (S_ischiensis_contig3_9582_1) or (S_ischiensis_contig19_5165_1) or (S_ischiensis_contig11_2216_1 and S_ischiensis_contig19_5165_1).

Genes: S_ischiensis_contig11_2216_1, S_ischiensis_contig3_9582_1, S_ischiensis_contig19_5165_1, S_ischiensis_contig45_13307_1, S_ischiensis_contig101_1690_1, S_ischiensis_contig47_13601_1, S_ischiensis_contig24_7572_1, S_ischiensis_contig24_7573_1, S_ischiensis_contig13_2923_1, S_ischiensis_contig10_1363_1, S_ischiensis_contig31_9927_1, S_ischiensis_contig31_9928_1